A KEGG organism pathway
Organism: Halorhabdus utahensis (Prokaryotes > Archaea > Methanobacteriota > Halorhabdus)
Projected from a reference pathway through KEGG orthologs, so not all of it need apply to this organism.
Only part of this genome's gene assignments is listed here.

Reactions:
D-Glutamine => D-Glutamate. D-Glutamine + H2O <=> D-Glutamate + Ammonia (R01579, EC 3.5.1.2). Catalysed by phosphoribosylformylglycinamidine synthase subunit PurQ / glutaminase: Huta_2232.
meso-2,6-Diaminoheptanedioate => L-Lysine. meso-2,6-Diaminoheptanedioate <=> L-Lysine + CO2 (R00451, EC 4.1.1.20). Catalysed by diaminopimelate decarboxylase: Huta_2691.

Name of this pathway: D-Amino acid metabolism - Halorhabdus utahensis
KEGG pathway hut00470
Class: Metabolism > Metabolism of other amino acids
